Npr1
Organism: Rattus norvegicus (translated from human by orthology)
Identifier: P18910
Protein name: Atrial natriuretic peptide receptor 1

Regulation collected from pathway and interaction resources:
- A0A8I5Y501 activates Npr1 [CellCall, CellChatDB, CellPhoneDB, CellTalkDB, EMBRACE, Fantom5, Guide2Pharma, HINT, HPMR, HPRD, KEGG, Ramilowski2015, Reactome, SIGNOR, SPIKE, STRING, Wang, connectomeDB2020, iTALK, scConnect; PMID 29934640, 12488235, 12547834, 15911069, 8700153, 1660465, 16713569]
- Prkaca acts on Npr1 [HPRD, Kinexus, PhosphoPoint, PhosphoSite, iPTMnet, phosphoELM; PMID 9528788, 20977274, 28416574]
- Nppc (C-type natriuretic peptide) acts on Npr1 [CellTalkDB; PMID 32103204]
- Prkg1 acts on Npr1 [HPRD, PhosphoPoint; PMID 12855709]
- Signalling regulators without a cited paper, each activates Npr1: A6ITH4 [KEGG]
- Signalling regulators without a cited paper, each acts on Npr1: Prkx [HPRD, PhosphoSite, phosphoELM]
- Ets1 induces transcription of Npr1 [ExTRI, NTNU.Curated; PMID 16517010, 18651838, 19487584, 20864529]
- Sp1 (Transcription factor Sp1) induces transcription of Npr1 [ExTRI, TFactS; PMID 10098505, 11022037, 20864529, 24451378]
- Gata1 (Erythroid transcription factor) represses transcription of Npr1 [ExTRI, GEREDB, NTNU.Curated; PMID 12095686, 16517010]
- Ikzf1 represses transcription of Npr1 [ExTRI, GEREDB, NTNU.Curated; PMID 12095686, 16517010]
- Foxp3 induces transcription of Npr1 [IntAct; PMID 25567984]
- Phosphorylation at Ser525 by Prkaca [HPRD, KEA, PhosphoSite, phosphoELM; PMID 9528788]; Prkx [HPRD, PhosphoSite, phosphoELM]
- Binding partners, no direction known: Npr1 [HINT, HPRD; PMID 12547834, 15709752]